Lipid IV(A) biosynthesis in Pseudooceanicola marinus

Class: Glycolipid biosynthesis. Proteins placed by automatic annotation (unreviewed entries).

Sub-pathway: lipid IV(A) from (3R)-3-hydroxytetradecanoyl-[acyl-carrier-protein] and UDP-N-acetyl-alpha-D-glucosamine
Step 1 of 6: acyl-[acyl-carrier-protein]--UDP-N-acetylglucosamine O-acyltransferase (EC 2.3.1.129). Genes: lpxA (PSM7751_02002, A0A1X6Z842)
  a (3R)-hydroxyacyl-[ACP] + UDP-N-acetyl-alpha-D-glucosamine = a UDP-3-O-[(3R)-3-hydroxyacyl]-N-acetyl-alpha-D-glucosamine + holo-[ACP] [RHEA:67812]
Step 2 of 6: UDP-3-O-acyl-N-acetylglucosamine deacetylase (EC 3.5.1.108). Genes: lpxC (PSM7751_02437, A0A1X6ZFV3)
  a UDP-3-O-[(3R)-3-hydroxyacyl]-N-acetyl-alpha-D-glucosamine + H2O = a UDP-3-O-[(3R)-3-hydroxyacyl]-alpha-D-glucosamine + acetate [RHEA:67816]
Step 6 of 6: tetraacyldisaccharide 4'-kinase (EC 2.7.1.130). Genes: lpxK (PSM7751_03675, A0A1X7A3S2)
  a lipid A disaccharide + ATP = a lipid IVA + ADP + H(+) [RHEA:67840]
